Pathway: C5-Branched dibasic acid metabolism - Neisseria sicca
KEGG pathway nsc00660
Organism: Neisseria sicca (Prokaryotes > Bacteria > Betaproteobacteria > Neisseria)
Genes are placed on KEGG's reference pathway by orthology. The organism may not use every step.
Class: Metabolism > Carbohydrate metabolism

## Isoleucine biosynthesis, pyruvate => 2-oxobutanoate (module M00535, partly present)
Step 1: Pyruvate => (R)-2-Methylmalate. Reaction R07399. No gene is listed for this step.
Step 2: (R)-2-Methylmalate <=> 2-Methylmaleate. (R)-2-Methylmalate <=> 2-Methylmaleate + H2O (R03896, EC 4.2.1.35). Catalysed by 3-isopropylmalate/(R)-2-methylmalate dehydratase large subunit: leuC (J7445_02875); 3-isopropylmalate/(R)-2-methylmalate dehydratase small subunit: leuD (J7445_02855).
Step 3: 2-Methylmaleate <=> D-erythro-3-Methylmalate. 2-Methylmaleate + H2O <=> D-erythro-3-Methylmalate (R03898, EC 4.2.1.35). Catalysed by 3-isopropylmalate/(R)-2-methylmalate dehydratase large subunit: leuC; 3-isopropylmalate/(R)-2-methylmalate dehydratase small subunit: leuD.
Step 4: D-erythro-3-Methylmalate <=> 2-Oxobutanoate. 2-Oxobutanoate + CO2 + NADH + H+ <=> D-erythro-3-Methylmalate + NAD+ (R00994, EC 1.1.1.85). Catalysed by 3-isopropylmalate dehydrogenase: leuB (J7445_02835).

## Further reactions
* Pyruvate => (S)-2-Acetolactate. (S)-2-Acetolactate + CO2 <=> 2 Pyruvate (R00226, EC 2.2.1.6). Catalysed by acetolactate synthase I/II/III large subunit: ilvB (J7445_08255); acetolactate synthase I/III small subunit: ilvN (J7445_08260).
* Itaconate <=> Itaconyl-CoA. ATP + Itaconate + CoA <=> ADP + Orthophosphate + Itaconyl-CoA (R02404, EC 6.2.1.5). Catalysed by succinyl-CoA synthetase alpha subunit: sucD (J7445_02020); succinyl-CoA synthetase beta subunit: sucC (J7445_02015).
